L-serine biosynthesis in Chitinophaga oryziterrae

Class: Amino-acid biosynthesis. Proteins placed by automatic annotation (unreviewed entries).

Sub-pathway: L-serine from 3-phospho-D-glycerate
Step 1 of 3: phosphoglycerate dehydrogenase (EC 1.1.1.95); 2-oxoglutarate reductase (EC 1.1.1.399). Genes: serA (GO495_31405, A0A6N8JIS5)
  (2R)-3-phosphoglycerate + NAD(+) = 3-phosphooxypyruvate + NADH + H(+) [RHEA:12641]
  (R)-2-hydroxyglutarate + NAD(+) = 2-oxoglutarate + NADH + H(+) [RHEA:49612]
Step 2 of 3: phosphoserine transaminase (EC 2.6.1.52). Genes: serC (GO495_24340, A0A6N8JHD4)
  O-phospho-L-serine + 2-oxoglutarate = 3-phosphooxypyruvate + L-glutamate [RHEA:14329]
  4-(phosphooxy)-L-threonine + 2-oxoglutarate = (R)-3-hydroxy-2-oxo-4-phosphooxybutanoate + L-glutamate [RHEA:16573]
